Fatty acid beta-oxidation in Actinocatenispora thailandica

Class: Lipid metabolism. Proteins placed by automatic annotation (unreviewed entries).

Member: long-chain-acyl-CoA dehydrogenase (EC 1.3.8.8); medium-chain acyl-CoA dehydrogenase (EC 1.3.8.7). Genes: Athai_40380 (A0A7R7DRH1)
  a long-chain 2,3-saturated fatty acyl-CoA + oxidized [electron-transfer flavoprotein] + H(+) = a long-chain (2E)-enoyl-CoA + reduced [electron-transfer flavoprotein] [RHEA:17721]
  a medium-chain 2,3-saturated fatty acyl-CoA + oxidized [electron-transfer flavoprotein] + H(+) = a medium-chain (2E)-enoyl-CoA + reduced [electron-transfer flavoprotein] [RHEA:14477]
  a 2,3-saturated acyl-CoA + A = a 2,3-dehydroacyl-CoA + AH2 [RHEA:48608]
Member: 3-hydroxyacyl-CoA dehydrogenase (EC 1.1.1.35). Genes: Athai_34520 (A0A7R7DQB9)
  a (3S)-3-hydroxyacyl-CoA + NAD(+) = a 3-oxoacyl-CoA + NADH + H(+) [RHEA:22432]
